A KEGG organism pathway
Organism: Cellulomonas palmilytica (Prokaryotes > Bacteria > Actinomycetota > Cellulomonas)
Genes are placed on KEGG's reference pathway by orthology. The organism may not use every step.

[Reactions]
  L-Glutamate => L-Glutamyl 5-phosphate. ATP + L-Glutamate <=> ADP + L-Glutamyl 5-phosphate (R00239, EC 2.7.2.11). Catalysed by glutamate 5-kinase: F1D97_14200.
  L-Glutamyl 5-phosphate => L-Glutamate 5-semialdehyde. L-Glutamate 5-semialdehyde + Orthophosphate + NADP+ <=> L-Glutamyl 5-phosphate + NADPH + H+ (R03313, EC 1.2.1.41). Catalysed by glutamate-5-semialdehyde dehydrogenase: F1D97_02290.

The pathway described above: Carbapenem biosynthesis - Cellulomonas palmilytica
KEGG pathway cpal00332
Class: Metabolism > Biosynthesis of other secondary metabolites
